UDP-N-acetyl-alpha-D-glucosamine biosynthesis in Aspergillus puulaauensis

Class: Nucleotide-sugar biosynthesis. Proteins placed by automatic annotation (unreviewed entries).

Sub-pathway: N-acetyl-alpha-D-glucosamine 1-phosphate from alpha-D-glucosamine 6-phosphate (route I)
Step 1 of 2: glucosamine-phosphate N-acetyltransferase (EC 2.3.1.4). Genes: GNA1 (APUU_10444A, A0A7R7XA75)
  D-glucosamine 6-phosphate + acetyl-CoA = N-acetyl-D-glucosamine 6-phosphate + CoA + H(+) [RHEA:10292]
Step 2 of 2: phosphoacetylglucosamine mutase (EC 5.4.2.3). Genes: PCM1 (APUU_60479A, A0A7R8AQI6)
  N-acetyl-alpha-D-glucosamine 1-phosphate = N-acetyl-D-glucosamine 6-phosphate [RHEA:23804]

Sub-pathway: alpha-D-glucosamine 6-phosphate from D-fructose 6-phosphate
Step 1 of 1: glutamine--fructose-6-phosphate transaminase (isomerizing) (EC 2.6.1.16). Genes: GFA1 (APUU_41185A, A0A7R7XNE5)
  D-fructose 6-phosphate + L-glutamine = D-glucosamine 6-phosphate + L-glutamate [RHEA:13237]

Not placed at a step:
Other members. Genes: APUU_11401A (A0A7R7XCK4), APUU_51413S (A0A7R7XSR3)
